Valine, leucine and isoleucine degradation in Dictyostelium purpureum
Subsystem of Path2Models BMID000000142276, a genome-scale metabolic model of Dictyostelium purpureum. It holds 36 reactions and 31 genes.
The model assigns no subsystems; reactions are grouped by the KEGG pathway of their KEGG reaction, so a group may be only a fragment of its pathway. Arrows are two-way because the pipeline did not curate directions.

1. succinyl-CoA:acetoacetate CoA-transferase (MNXR3946_i), EC 2.8.3.5
   acetoacetate + succinyl-CoA(5-) <=> acetoacetyl-CoA(4-) + succinate(2-)  (intracellular)
   Genes: DICPUDRAFT_100069
   KEGG R00410

2. Acetyl-CoA:acetyl-CoA C-acetyltransferase (MNXR341_i), EC 2.3.1.16, 2.3.1.9
   CoA + acetoacetyl-CoA(4-) <=> 2 acetyl-CoA(4-)  (intracellular)
   Genes: DICPUDRAFT_41631
   KEGG R00238

3. acetyl-CoA:acetoacetyl-CoA C-acetyltransferase (thioester-hydrolysing, carboxymethyl-forming) (MNXR2982_i), EC 2.3.3.10, 4.1.3.5
   H(+) + CoA + (3S)-3-hydroxy-3-methylglutaryl-CoA(5-) <=> acetoacetyl-CoA(4-) + H2O + acetyl-CoA(4-)  (intracellular)
   Genes: DICPUDRAFT_159071 or DICPUDRAFT_50928
   KEGG R01978

4. (S)-3-hydroxy-3-methylglutaryl-CoA acetoacetate-lyase (acetyl-CoA-forming) (MNXR2984_i), EC 4.1.3.4
   acetoacetate + acetyl-CoA(4-) <=> (3S)-3-hydroxy-3-methylglutaryl-CoA(5-)  (intracellular)
   Genes: DICPUDRAFT_55863
   KEGG R01360

5. (S)-3-Hydroxy-3-methylglutaryl-CoA hydro-lyase (trans-3-methylglutaconyl-CoA-forming) (MNXR31881_i), EC 4.2.1.18
   H2O + 3-methylglutaconyl-CoA <=> (3S)-3-hydroxy-3-methylglutaryl-CoA(5-)  (intracellular)
   Genes: DICPUDRAFT_39575
   KEGG R02085

6. acetyl-CoA:propanoyl-CoA 2-C-acetyltransferase (MNXR342_i), EC 2.3.1.16, 2.3.1.9
   CoA + 2-methylacetoacetyl-CoA(4-) <=> acetyl-CoA(4-) + propionyl-CoA(4-)  (intracellular)
   Genes: DICPUDRAFT_93449
   KEGG R00927

7. Propanoyl-CoA:carbon-dioxide ligase (ADP-forming) (MNXR4384_i), EC 6.4.1.3
   H(+) + (S)-methylmalonyl-CoA(5-) + ADP + phosphate <=> ATP + bicarbonate + propionyl-CoA(4-)  (intracellular)
   Genes: DICPUDRAFT_55697 or DICPUDRAFT_95166
   KEGG R01859

8. 3-Methylcrotonoyl-CoA:carbon-dioxide ligase (ADP-forming) (MNXR35990_i), EC 6.4.1.4
   H(+) + ADP + phosphate + 3-methylglutaconyl-CoA <=> ATP + 3-methylbut-2-enoyl-CoA + bicarbonate  (intracellular)
   Genes: DICPUDRAFT_55908 or DICPUDRAFT_78308
   KEGG R04138

9. 3-Hydroxyisopentyl-CoA hydro-lyase (MNXR5605_i), EC 4.2.1.17
   H2O + 3-methylbut-2-enoyl-CoA <=> 3-hydroxyisovaleryl-CoA  (intracellular)
   Genes: DICPUDRAFT_54444
   KEGG R04137

10. 3-methylbutanoyl-CoA:(acceptor) 2,3-oxidoreductase (MNXR54968_i), EC 1.3.8.4, 1.3.8.7, 1.3.99.10, 1.3.99.3
   H(+) + isovaleryl-CoA + FAD <=> H(+) + FADH2 + 3-methylbut-2-enoyl-CoA  (intracellular)
   Genes: DICPUDRAFT_153071
   KEGG R04095

11. (S)-Methylmalonate semialdehyde:NAD+ oxidoreductase (CoA-propanoylating) (MNXR3609_i), EC 1.2.1.27
   CoA + NAD(+) + (S)-methylmalonate semialdehyde <=> NADH(2-) + CO(2) + propionyl-CoA(4-)  (intracellular)
   Genes: DICPUDRAFT_51594
   KEGG R00935

12. R07603 (MNXR60447_i), EC 1.2.4.4
   2 H(+) + (S)-3-methyl-2-oxovalerate + Thiamine diphosphate <=> CO(2) + 2-Methyl-1-hydroxybutyl-TPP  (intracellular)
   Genes: DICPUDRAFT_157306 or DICPUDRAFT_49625 or DICPUDRAFT_46221 or DICPUDRAFT_93881
   KEGG R07603

13. R07604 (MNXR60448_i), EC 1.2.4.4
   H(+) + [Dihydrolipoyllysine-residue (2-methylpropanoyl)transferase] S-(2-methylbutanoyl)dihydrolipoyllysine + Thiamine diphosphate <=> 2-Methyl-1-hydroxybutyl-TPP + Enzyme N6-(lipoyl)lysine  (intracellular)
   Genes: DICPUDRAFT_157306 or DICPUDRAFT_49625 or DICPUDRAFT_46221 or DICPUDRAFT_93881
   KEGG R07604

14. enzyme N6-(dihydrolipoyl)lysine:NAD+ oxidoreductase (MNXR60456_i), EC 1.8.1.4
   H(+) + NADH(2-) + Enzyme N6-(lipoyl)lysine <=> dihydrolipoylprotein + NAD(+)  (intracellular)
   Genes: DICPUDRAFT_46221 or DICPUDRAFT_46241 or DICPUDRAFT_56740 or DICPUDRAFT_157306 or DICPUDRAFT_49625 or DICPUDRAFT_93881 or DICPUDRAFT_146888 or DICPUDRAFT_149003 or DICPUDRAFT_51682
   KEGG R07618

15. (S)-2-methylbutanoyl-CoA:enzyme N6-(dihydrolipoyl)lysine S-(2-methylbutanoyl)transferase (MNXR59455_i), EC 2.3.1.168
   dihydrolipoylprotein + 2-methylbutanoyl-CoA <=> CoA + [Dihydrolipoyllysine-residue (2-methylpropanoyl)transferase] S-(2-methylbutanoyl)dihydrolipoyllysine  (intracellular)
   Genes: DICPUDRAFT_93881 or DICPUDRAFT_157306 or DICPUDRAFT_46221 or DICPUDRAFT_49625
   KEGG R03174

16. 2-methylpropanoyl-CoA:enzyme N6-(dihydrolipoyl)lysine S-(2-methylpropanoyl)transferase (MNXR15106_i), EC 2.3.1.168
   dihydrolipoylprotein + isobutyryl-CoA <=> CoA + [Dihydrolipoyllysine-residue (2-methylpropanoyl)transferase] S-(2-methylpropanoyl)dihydrolipoyllysine  (intracellular)
   Genes: DICPUDRAFT_93881
   KEGG R02662

17. R07600 (MNXR60444_i), EC 1.2.4.4
   H(+) + [Dihydrolipoyllysine-residue (2-methylpropanoyl)transferase] S-(2-methylpropanoyl)dihydrolipoyllysine + Thiamine diphosphate <=> 2-Methyl-1-hydroxypropyl-TPP + Enzyme N6-(lipoyl)lysine  (intracellular)
   Genes: DICPUDRAFT_157306 or DICPUDRAFT_49625
   KEGG R07600

18. R07599 (MNXR60443_i), EC 1.2.4.4
   2 H(+) + 3-methyl-2-oxobutanoate + Thiamine diphosphate <=> CO(2) + 2-Methyl-1-hydroxypropyl-TPP  (intracellular)
   Genes: DICPUDRAFT_157306 or DICPUDRAFT_49625
   KEGG R07599

19. R07601 (MNXR60445_i), EC 1.2.4.4
   2 H(+) + 4-methyl-2-oxopentanoate + Thiamine diphosphate <=> CO(2) + 3-Methyl-1-hydroxybutyl-TPP  (intracellular)
   Genes: DICPUDRAFT_157306 or DICPUDRAFT_49625
   KEGG R07601

20. R07602 (MNXR60446_i), EC 1.2.4.4
   H(+) + [Dihydrolipoyllysine-residue (2-methylpropanoyl)transferase] S-(3-methylbutanoyl)dihydrolipoyllysine + Thiamine diphosphate <=> 3-Methyl-1-hydroxybutyl-TPP + Enzyme N6-(lipoyl)lysine  (intracellular)
   Genes: DICPUDRAFT_157306 or DICPUDRAFT_49625
   KEGG R07602

21. 3-methylbutanoyl-CoA:enzyme N6-(dihydrolipoyl)lysine S-(3-methylbutanoyl)transferase (MNXR15557_i), EC 2.3.1.168
   dihydrolipoylprotein + isovaleryl-CoA <=> CoA + [Dihydrolipoyllysine-residue (2-methylpropanoyl)transferase] S-(3-methylbutanoyl)dihydrolipoyllysine  (intracellular)
   Genes: DICPUDRAFT_93881
   KEGG R04097

22. (S)-Methylmalonate semialdehyde:NAD+ oxidoreductase (MNXR15472_i), EC 1.2.1.3
   H2O + NAD(+) + (S)-methylmalonate semialdehyde <=> 2 H(+) + NADH(2-) + methylmalonate(2-)  (intracellular)
   Genes: DICPUDRAFT_151785
   KEGG R03869

23. L-leucine:NAD+ oxidoreductase (deaminating) (MNXR5732_i), EC 1.4.1.9
   H(+) + NADH(2-) + NH4(+) + 4-methyl-2-oxopentanoate <=> L-leucine zwitterion + H2O + NAD(+)  (intracellular)
   Genes: DICPUDRAFT_52851
   KEGG R01088

24. L-Leucine:2-oxoglutarate aminotransferase (MNXR31792_i), EC 2.6.1.42, 2.6.1.6, 2.6.1.67
   4-methyl-2-oxopentanoate + L-glutamate <=> L-leucine zwitterion + 2-oxoglutarate  (intracellular)
   Genes: DICPUDRAFT_52851
   KEGG R01090

25. L-Valine:2-oxoglutarate aminotransferase (MNXR32586_i), EC 2.6.1.42, 2.6.1.6
   3-methyl-2-oxobutanoate + L-glutamate <=> L-valine zwitterion + 2-oxoglutarate  (intracellular)
   Genes: DICPUDRAFT_52851
   KEGG R01214

26. L-Isoleucine:2-oxoglutarate aminotransferase (MNXR31743_i), EC 2.6.1.42, 2.6.1.67
   2-oxoglutarate + L-isoleucine zwitterion <=> (S)-3-methyl-2-oxovalerate + L-glutamate  (intracellular)
   Genes: DICPUDRAFT_52851
   KEGG R02199

27. L-Isoleucine:oxygen oxidoreductase (deaminating) (MNXR5949_i), EC 1.4.3.2
   H2O + L-isoleucine zwitterion + dioxygen <=> NH4(+) + hydrogen peroxide + (S)-3-methyl-2-oxovalerate  (intracellular)
   Genes: DICPUDRAFT_52851
   KEGG R02197

28. L-Valine:NAD+ oxidoreductase(deaminating) (MNXR14818_i), EC 1.4.1.23, 1.4.1.9
   H(+) + NADH(2-) + NH4(+) + 3-methyl-2-oxobutanoate <=> L-valine zwitterion + H2O + NAD(+)  (intracellular)
   Genes: DICPUDRAFT_52851
   KEGG R01434

29. L-3-amino-isobutanoate:2-oxoglutarate aminotransferase (MNXR30457_i), EC 2.6.1.22
   2-oxoglutarate + (S)-3-aminoisobutyric acid zwitterion <=> L-glutamate + (S)-methylmalonate semialdehyde  (intracellular)
   Genes: DICPUDRAFT_47017
   KEGG R04188

30. (2S,3S)-3-Hydroxy-2-methylbutanoyl-CoA hydro-liase (MNXR1873_i), EC 4.2.1.17
   H2O + 2-methylbut-2-enoyl-CoA <=> (2S,3S)-3-hydroxy-2-methylbutanoyl-CoA(4-)  (intracellular)
   Genes: DICPUDRAFT_54444
   KEGG R04204

31. 2-methylpropanoyl-CoA:(acceptor) 2,3-oxidoreductase (MNXR59384_i), EC 1.3.8.1, 1.3.8.7, 1.3.99.-, 1.3.99.12
   AH2 + methacrylyl-CoA <=> isobutyryl-CoA + an oxidized electron acceptor  (intracellular)
   Genes: DICPUDRAFT_44750 or DICPUDRAFT_49903
   KEGG R02661

32. (S)-2-methylbutanoyl-CoA:acceptor 2,3-oxidoreductase (MNXR57763_i), EC 1.3.8.1, 1.3.8.7, 1.3.99.12, 1.3.99.2, 1.3.99.3
   AH2 + 2-methylbut-2-enoyl-CoA <=> 2-methylbutanoyl-CoA + an oxidized electron acceptor  (intracellular)
   Genes: DICPUDRAFT_44750
   KEGG R03172

33. (R)-Methylmalonyl-CoA CoA-carbonylmutase (MNXR3604_i), EC 5.4.99.2
   succinyl-CoA(5-) <=> (R)-methylmalonyl-CoA(5-)  (intracellular)
   Genes: DICPUDRAFT_86554
   KEGG R00833

34. Methylmalonyl-CoA epimerase (MNXR3601_i), EC 5.1.99.1
   (R)-methylmalonyl-CoA(5-) <=> (S)-methylmalonyl-CoA(5-)  (intracellular)
   Genes: DICPUDRAFT_149546
   KEGG R02765

35. (S)-3-Hydroxyisobutyryl-CoA hydro-lyase (MNXR32870_i), EC 4.2.1.17
   H2O + methacrylyl-CoA <=> (S)-3-hydroxyisobutyryl-CoA  (intracellular)
   Genes: DICPUDRAFT_54444
   KEGG R04224

36. (S)-3-Hydroxyisobutyryl-CoA hydrolase (MNXR32754_i), EC 3.1.2.4
   H2O + (S)-3-hydroxyisobutyryl-CoA <=> H(+) + CoA + 3-hydroxy-2-isobutyrate  (intracellular)
   Genes: DICPUDRAFT_33863
   KEGG R05064

Genes: DICPUDRAFT_46221, DICPUDRAFT_46241, DICPUDRAFT_56740, DICPUDRAFT_157306, DICPUDRAFT_49625, DICPUDRAFT_93881, DICPUDRAFT_146888, DICPUDRAFT_149003, DICPUDRAFT_51682, DICPUDRAFT_41631, DICPUDRAFT_159071, DICPUDRAFT_50928, DICPUDRAFT_55863, DICPUDRAFT_100069, DICPUDRAFT_39575, DICPUDRAFT_55908, DICPUDRAFT_78308, DICPUDRAFT_54444, DICPUDRAFT_153071, DICPUDRAFT_52851, DICPUDRAFT_93449, DICPUDRAFT_44750, DICPUDRAFT_49903, DICPUDRAFT_86554, DICPUDRAFT_149546, DICPUDRAFT_55697, DICPUDRAFT_95166, DICPUDRAFT_151785, DICPUDRAFT_51594, DICPUDRAFT_47017, DICPUDRAFT_33863